Protein homeostasis > ubiquitin-proteasome system > ubiquitin-fold protein conjugation > ubiquitin conjugation (ubiquitylation) > ubiquitin-ligase E3 activities > RING-domain E3 ligase activities > E3 ubiquitin ligase (BRG)
Tarenaya hassleriana, MapMan bin assignment (PLAZA 5.0)

Identifier: 19.2.2.1.4.3.11
Parent bin: Protein homeostasis > ubiquitin-proteasome system > ubiquitin-fold protein conjugation > ubiquitin conjugation (ubiquitylation) > ubiquitin-ligase E3 activities > RING-domain E3 ligase activities

Genes assigned to this bin (7):
- THA.LOC104806211
- THA.LOC104808120
- THA.LOC104811495
- THA.LOC104812354
- THA.LOC104812905
- THA.LOC104813615
- THA.LOC104822753
